Organism: Lupinus albus
Source: MapMan bin assignment (PLAZA 5.0)

Genes assigned to this bin (1):
- Lalb_Chr20g0110241

MapMan bin: Lipid metabolism > galactolipid and sulfolipid biosynthesis > UDP-sulfoquinovose synthase
Identifier: 5.3.6
Parent bin: Lipid metabolism > galactolipid and sulfolipid biosynthesis
